7,8-dihydroneopterin triphosphate biosynthesis in Allosediminivita pacifica

Class: Cofactor biosynthesis. Proteins placed by automatic annotation (unreviewed entries).

Sub-pathway: 7,8-dihydroneopterin triphosphate from GTP
Step 1 of 1: GTP cyclohydrolase I (EC 3.5.4.16). Genes: folE2 (C8N44_11356, A0A2T6ATN2)
  GTP + H2O = 7,8-dihydroneopterin 3'-triphosphate + formate + H(+) [RHEA:17473]
